# Bacterial invasion of epithelial cells - Trypanosoma cruzi
KEGG pathway tcr05100
Organism: Trypanosoma cruzi (Eukaryotes > Protists > Euglenozoa > Kinetoplasts)
The steps and any description are KEGG's general ones. This genome's genes are matched to them by orthology.
Class: Human Diseases > Infectious disease: bacterial

## Genes
  508859.90: phosphatidylinositol 3-kinase 2 [K00922; EC 2.7.1.153]
  510167.10: phosphatidylinositol 3-kinase 2 [K00922; EC 2.7.1.153]
  508899.110: actin-related protein 2 [K17260]
  511361.40: actin-related protein 2 [K17260]
  503913.20: actin-related protein 3 [K18584]
  508277.260: actin-related protein 3 [K18584]
  504215.40: ARP2/3 complex subunit [K05757]
  511275.30: ARP2/3 complex subunit [K05757]
  506865.10: ARP2/3 complex subunit [K05758]
  509569.90: ARP2/3 complex subunit [K05758]
  508625.30: ARP2/3 complex subunit [K05756]
  510963.70: ARP2/3 complex subunit [K05756]
  508737.194: ARP2/3 complex subunit [K05755]
  509127.104: ARP2/3 complex subunit [K05755]
  511635.30: ARP2/3 complex subunit [K05754]
  481435.9: clathrin heavy chain [K04646]
  506167.50: clathrin heavy chain [K04646]
  507785.10: clathrin heavy chain [K04646]
